Alanine and aspartate metabolism in Bacteroides caccae ERR2221107
Subsystem of AGORA2 Bacteroides caccae ERR2221107, a genome-scale metabolic model of Bacteroides caccae ERR2221107, version 2.01. It holds 9 reactions and 11 genes.

1. Alanine Racemase (ALAR), EC 5.1.1.1
   L-alanine <-> D-alanine  (cytosol)
   Genes: ERR2221107.contigs.RAST.CDS.4368

2. D-alanine--D-alanine ligase (EC 6.3.2.4) (ALAALA)
   2 D-alanine + ATP -> ADP + D-Alanyl-D-alanine + H+ + phosphate  (cytosol)

3. Argininosuccinate Lyase (ARGSL), EC 4.3.2.1
   N(omega)-(L-Arginino)succinate <-> L-arginine + Fumarate  (cytosol)
   Genes: ERR2221107.contigs.RAST.CDS.2433

4. Argininosuccinate Synthase (ARGSS), EC 6.3.4.5
   L-aspartate + ATP + L-citrulline -> AMP + N(omega)-(L-Arginino)succinate + H+ + Diphosphate  (cytosol)
   Genes: ERR2221107.contigs.RAST.CDS.2424

5. Asparagine Synthase (Glutamine-Hydrolysing) (ASNS1), EC 6.3.5.4
   L-aspartate + ATP + L-glutamine + H2O -> AMP + L-asparagine + L-glutamate + H+ + Diphosphate  (cytosol)
   Genes: ERR2221107.contigs.RAST.CDS.1438

6. L-Asparagine Amidohydrolase / Cyanoamino Acid Metabolism / Nitrogen Metabolism Ec:3.5.1.1 Ec:3.5.1.38 (r0127)
   L-asparagine + H2O -> L-aspartate + Ammonium  (cytosol)
   Genes: ERR2221107.contigs.RAST.CDS.1248

7. asparagine synthetase (ASNS2), EC 6.3.1.1
   L-aspartate + ATP + Ammonium -> AMP + L-asparagine + H+ + Diphosphate  (cytosol)
   Genes: ERR2221107.contigs.RAST.CDS.2000

8. L-aspartase (ASPT), EC 4.3.1.1
   L-aspartate -> Fumarate + Ammonium  (cytosol)
   Genes: ERR2221107.contigs.RAST.CDS.1250

9. Aspartate Transaminase (ASPTA), EC 2.6.1.1
   2-Oxoglutarate + L-aspartate <-> L-glutamate + Oxaloacetate  (cytosol)
   Genes: ERR2221107.contigs.RAST.CDS.4253 or ERR2221107.contigs.RAST.CDS.3008 or ERR2221107.contigs.RAST.CDS.788 or ERR2221107.contigs.RAST.CDS.1847

Genes: ERR2221107.contigs.RAST.CDS.4368, ERR2221107.contigs.RAST.CDS.2433, ERR2221107.contigs.RAST.CDS.2424, ERR2221107.contigs.RAST.CDS.1438, ERR2221107.contigs.RAST.CDS.2000, ERR2221107.contigs.RAST.CDS.1250, ERR2221107.contigs.RAST.CDS.4253, ERR2221107.contigs.RAST.CDS.3008, ERR2221107.contigs.RAST.CDS.788, ERR2221107.contigs.RAST.CDS.1847, ERR2221107.contigs.RAST.CDS.1248